External stimuli response > light > UV-A/blue light > zeitlupe-mediated photoperception > regulator protein (GIGANTEA)
Oryza sativa ssp. japonica, MapMan bin assignment (PLAZA 5.0)

Identifier: 26.1.2.3.2
Parent bin: External stimuli response > light > UV-A/blue light > zeitlupe-mediated photoperception

Genes assigned to this bin (1):
- LOC4325329 (protein GIGANTEA-like)
